Carbohydrate-active enzymes of one genome, by CAZy family (locus or protein name [GenBank protein]).
Glycoside Hydrolases (GH) in 126 proteins; GlycosylTransferases (GT) in 50 proteins; Polysaccharide Lyases (PL) in 8 proteins; Carbohydrate Esterases (CE) in 20 proteins; Auxiliary Activitys (AA) in 2 proteins; Carbohydrate-Binding Modules (CBM) in 61 proteins

GH1 (2): ACSFXJ_25025 [XXN96277.1]; ACSFXJ_24555 [XXN96191.1]
GH2 (6): ACSFXJ_02275 [XXN96873.1]; ACSFXJ_17285 [XXN94871.1]; ACSFXJ_06410 [XXN97643.1]; ACSFXJ_25065 [XXN96285.1]; ACSFXJ_03045 [XXN97021.1]; ACSFXJ_12875 [XXN98939.1]
GH2+CBMnc+CBMnc (1): ACSFXJ_11810 [XXN98629.1]
GH3 (7): ACSFXJ_01500 [XXN96724.1]; ACSFXJ_10500 (NagZ) [XXN98379.1]; ACSFXJ_01570 [XXN96737.1]; ACSFXJ_13670 [XXN94196.1]; ACSFXJ_01890 [XXN96799.1]; ACSFXJ_13635 [XXN94189.1]; ACSFXJ_06000 (NagZ) [XXN97568.1]
GH3+CBM6 (1): ACSFXJ_25205 [XXN96311.1]
GH4 (1): ACSFXJ_17755 [XXN94956.1]
GH5 (1): ACSFXJ_25120 [XXN96296.1]
GH5+CBM3 (1): ACSFXJ_07690 [XXN97864.1]
GH5+CBM46 (1): ACSFXJ_18855 [XXN95158.1]
GH8 (1): ACSFXJ_24425 [XXN96167.1]
GH9 (1): ACSFXJ_20755 [XXN95512.1]
GH9+CBM3+CBM3 (1): ACSFXJ_18865 [XXN95160.1]
GH10 (2): ACSFXJ_25440 [XXN96357.1]; ACSFXJ_24450 [XXN96170.1]
GH10+CBM3+CBM22 (1): ACSFXJ_10290 [XXN98341.1]
GH11 (1): ACSFXJ_16430 [XXN94714.1]
GH11+CBM36 (1): ACSFXJ_16470 [XXN94722.1]
GH13 (5): ACSFXJ_01070 [XXN96662.1]; ACSFXJ_02605 [XXN96937.1]; ACSFXJ_14455 [XXN94337.1]; ACSFXJ_02530 [XXN96922.1]; ACSFXJ_02640 [XXN96943.1]
GH13+CBM25+CBM20 (1): ACSFXJ_20430 [XXN95449.1]
GH16+CBM4+CBM4+CBM4+CBM4+CBM4 (1): ACSFXJ_05535 [XXN97485.1]
GH18 (4): ACSFXJ_00685 [XXN96606.1]; ACSFXJ_09770 [XXN98250.1]; ACSFXJ_21880 [XXN95704.1]; ACSFXJ_21650 [XXN99020.1]
GH20 (1): ACSFXJ_24620 [XXN96202.1]
GH23 (2): ACSFXJ_09440 [XXN98190.1]; ACSFXJ_17895 [XXN94980.1]
GH24 (1): ACSFXJ_01830 [XXN96789.1]
GH25 (1): ACSFXJ_08100 [XXN97938.1]
GH26 (2): ACSFXJ_05490 [XXN97476.1]; ACSFXJ_08535 [XXN98017.1]
GH27 (1): ACSFXJ_03505 [XXN97103.1]
GH28 (2): ACSFXJ_07980 [XXN97918.1]; ACSFXJ_17305 [XXN94874.1]
GH30+CBM35 (1): ACSFXJ_13090 [XXN94087.1]
GH31 (3): ACSFXJ_02635 [XXN96942.1]; ACSFXJ_08260 (YicI) [XXN97964.1]; ACSFXJ_07340 [XXN97802.1]
GH35 (2): ACSFXJ_08440 [XXN97999.1]; ACSFXJ_05385 [XXN97457.1]
GH36 (3): ACSFXJ_16135 [XXN94656.1]; ACSFXJ_24355 [XXN96153.1]; ACSFXJ_21240 [XXN95605.1]
GH39+CBM35+GH39+CBM35 (1): ACSFXJ_25770 [XXN96416.1]
GH42 (3): ACSFXJ_01655 [XXN96754.1]; ACSFXJ_22005 [XXN95729.1]; ACSFXJ_08300 [XXN97972.1]
GH43 (6): ACSFXJ_08225 [XXN97957.1]; ACSFXJ_07715 [XXN97869.1]; ACSFXJ_08215 [XXN98902.1]; ACSFXJ_09195 [XXN98142.1]; ACSFXJ_18295 [XXN95057.1]; ACSFXJ_17790 [XXN94960.1]
GH43+CBM6 (2): ACSFXJ_12950 [XXN94064.1]; ACSFXJ_12955 [XXN94065.1]
GH43+CBM91 (6): ACSFXJ_24455 [XXN96171.1]; ACSFXJ_13360 [XXN94137.1]; ACSFXJ_16090 [XXN94648.1]; ACSFXJ_07985 [XXN97919.1]; ACSFXJ_07705 [XXN97867.1]; ACSFXJ_12965 [XXN98941.1]
GH48+CBM3 (1): ACSFXJ_18870 [XXN95161.1]
GH51 (5): ACSFXJ_01440 [XXN96712.1]; ACSFXJ_22335 [XXN95793.1]; ACSFXJ_08220 [XXN97956.1]; ACSFXJ_08195 [XXN98900.1]; ACSFXJ_05600 [XXN97498.1]
GH53 (1): ACSFXJ_23325 [XXN95966.1]
GH65 (2): ACSFXJ_02560 [XXN96928.1]; ACSFXJ_05925 [XXN98871.1]
GH67 (2): ACSFXJ_05430 [XXN97466.1]; ACSFXJ_24445 [XXN99048.1]
GH73 (1): ACSFXJ_15955 [XXN94623.1]
GH74+CBM3 (1): ACSFXJ_24180 [XXN96121.1]
GH81+CBM56 (1): ACSFXJ_05550 [XXN97488.1]
GH88 (2): ACSFXJ_21470 [XXN95648.1]; ACSFXJ_08405 [XXN97992.1]
GH94 (4): ACSFXJ_01575 [XXN96738.1]; ACSFXJ_16065 [XXN94643.1]; ACSFXJ_18355 [XXN95068.1]; ACSFXJ_24935 [XXN96260.1]
GH95 (2): ACSFXJ_08290 [XXN97970.1]; ACSFXJ_07710 [XXN97868.1]
GH105 (4): ACSFXJ_07975 [XXN97917.1]; ACSFXJ_17310 [XXN98981.1]; ACSFXJ_19460 [XXN95270.1]; ACSFXJ_16985 [XXN94818.1]
GH113 (1): ACSFXJ_08810 [XXN98069.1]
GH115 (1): ACSFXJ_25340 [XXN96337.1]
GH127 (1): ACSFXJ_21300 [XXN95617.1]
GH130 (2): ACSFXJ_08800 [XXN98067.1]; ACSFXJ_08835 [XXN98074.1]
GH133 (1): ACSFXJ_02515 [XXN96919.1]
GH146 (1): ACSFXJ_12945 [XXN94063.1]
GH154 (1): ACSFXJ_21465 [XXN95647.1]
GH161 (1): ACSFXJ_05545 [XXN97487.1]
GT1 (1): ACSFXJ_13135 [XXN94096.1]
GT2 (20): ACSFXJ_23435 [XXN95988.1]; ACSFXJ_10330 [XXN98922.1]; ACSFXJ_06130 [XXN97592.1]; ACSFXJ_02140 [XXN96848.1]; ACSFXJ_04015 [XXN97202.1]; ACSFXJ_23425 [XXN95986.1]; ACSFXJ_23130 [XXN95928.1]; ACSFXJ_23430 [XXN95987.1]; ACSFXJ_23165 [XXN99028.1]; ACSFXJ_06155 [XXN97597.1]; ACSFXJ_17235 [XXN94861.1]; ACSFXJ_23120 [XXN95926.1]; ACSFXJ_06135 [XXN97593.1]; ACSFXJ_20310 [XXN95425.1]; ACSFXJ_24050 [XXN96099.1]; ACSFXJ_18705 [XXN95131.1]; ACSFXJ_06205 (fragment) [XXN97606.1]; ACSFXJ_15805 [XXN94595.1]; ACSFXJ_13515 [XXN94166.1]; ACSFXJ_06140 (fragment) [XXN97594.1]
GT2+GT2 (1): ACSFXJ_23175 [XXN95936.1]
GT4 (7): ACSFXJ_06125 [XXN97591.1]; ACSFXJ_06260 (fragment) [XXN97617.1]; ACSFXJ_06285 [XXN97622.1]; ACSFXJ_17395 [XXN94890.1]; ACSFXJ_08600 [XXN98030.1]; ACSFXJ_11335 (BshA) [XXN98537.1]; ACSFXJ_02315 [XXN96881.1]
GT5 (1): ACSFXJ_12260 (GlgA) [XXN98718.1]
GT26 (1): ACSFXJ_23595 [XXN96017.1]
GT27 (1): ACSFXJ_17955 [XXN94992.1]
GT28 (4): ACSFXJ_18715 [XXN95133.1]; ACSFXJ_03410 [XXN97086.1]; ACSFXJ_20520 [XXN99011.1]; ACSFXJ_09620 (MurG) [XXN98224.1]
GT35 (1): ACSFXJ_05805 (GlgP) [XXN97533.1]
GT51 (3): ACSFXJ_00615 [XXN96592.1]; ACSFXJ_10065 [XXN98300.1]; ACSFXJ_11950 [XXN98656.1]
GT108 (1): ACSFXJ_08590 [XXN98028.1]
GT119 (5): ACSFXJ_23835 [XXN96061.1]; ACSFXJ_17695 [XXN94944.1]; ACSFXJ_09615 (SpovE) [XXN98223.1]; ACSFXJ_10110 (FtsW) [XXN98309.1]; ACSFXJ_07050 [XXN97759.1]
GTnc (3): ACSFXJ_13525 [XXN94168.1]; ACSFXJ_06255 [XXN97616.1]; ACSFXJ_06240 [XXN97613.1]
PL1+CBM108 (1): ACSFXJ_13195 [XXN94108.1]
PL1+CBM77 (1): ACSFXJ_01255 [XXN96696.1]
PL3 (1): ACSFXJ_01885 [XXN98840.1]
PL9 (2): ACSFXJ_25015 [XXN96275.1]; ACSFXJ_12670 [XXN98796.1]
PL12 (2): ACSFXJ_14640 [XXN94373.1]; ACSFXJ_08410 [XXN97993.1]
PL33 (1): ACSFXJ_21475 [XXN95649.1]
CE2 (2): ACSFXJ_01515 [XXN96726.1]; ACSFXJ_25050 [XXN96282.1]
CE4 (11): ACSFXJ_03975 [XXN97194.1]; ACSFXJ_15290 [XXN94495.1]; ACSFXJ_12290 [XXN98724.1]; ACSFXJ_12360 [XXN98738.1]; ACSFXJ_11025 [XXN98480.1]; ACSFXJ_22655 (PdaB) [XXN95840.1]; ACSFXJ_01450 [XXN96714.1]; ACSFXJ_02060 [XXN96832.1]; ACSFXJ_09910 [XXN98272.1]; ACSFXJ_07455 [XXN97823.1]; ACSFXJ_24080 (PdaA) [XXN96105.1]
CE4+CBM36 (1): ACSFXJ_16435 [XXN94715.1]
CE7 (1): ACSFXJ_08840 [XXN98075.1]
CE8 (1): ACSFXJ_17300 [XXN94873.1]
CE9 (1): ACSFXJ_06300 (NagA) [XXN97625.1]
CE12 (1): ACSFXJ_07930 [XXN97910.1]
CE14 (1): ACSFXJ_11330 (Bshb1) [XXN98536.1]
CE20 (1): ACSFXJ_24940 [XXN96261.1]
AA10+CBM12 (1): ACSFXJ_17825 [XXN94967.1]
AA10+CBM5 (1): ACSFXJ_23125 (fragment) [XXN95927.1]
CBM9 (2): ACSFXJ_20090 [XXN95386.1]; ACSFXJ_01410 [XXN96706.1]
CBM12+GH23 (1): ACSFXJ_05255 [XXN97434.1]
CBM13 (1): ACSFXJ_13920 [XXN98954.1]
CBM16+GT39 (1): ACSFXJ_04010 [XXN97201.1]
CBM22+CBM22+CBM22+GH10+CBM9 (1): ACSFXJ_01720 [XXN96767.1]
CBM25+CBM25+GH13 (1): ACSFXJ_03225 [XXN97051.1]
CBM27+CBM23 (1): ACSFXJ_09110 (fragment) [XXN98129.1]
CBM34+GH13 (4): ACSFXJ_22270 [XXN95781.1]; ACSFXJ_07335 [XXN97801.1]; ACSFXJ_12265 [XXN98719.1]; ACSFXJ_02575 [XXN96931.1]
CBM35+GH26+CBM3 (1): ACSFXJ_13035 [XXN94077.1]
CBM41+CBM41+CBM48+GH13+CBM41+GH13 (1): ACSFXJ_15665 [XXN94568.1]
CBM48+GH13 (2): ACSFXJ_02520 (PulA) [XXN96920.1]; ACSFXJ_12255 (GlgB) [XXN98717.1]
CBM50 (6): ACSFXJ_25940 [XXN96449.1]; ACSFXJ_08920 [XXN98091.1]; ACSFXJ_12285 [XXN98723.1]; ACSFXJ_12005 [XXN98667.1]; ACSFXJ_08060 [XXN97932.1]; ACSFXJ_22180 [XXN95763.1]
CBM50+CBM50 (1): ACSFXJ_07120 [XXN97773.1]
CBM54 (2): ACSFXJ_23220 [XXN95945.1]; ACSFXJ_13640 [XXN94190.1]
CBM54+GH26 (1): ACSFXJ_08850 [XXN98077.1]
CBM54+GH43 (1): ACSFXJ_02030 [XXN96826.1]
CBM61+GH53+CBM61 (1): ACSFXJ_22000 [XXN95728.1]

Name of this entry: Paenibacillus sp. DYY-L-2.